Propanoate metabolism - Thalassospira tepidiphila
KEGG pathway ttb00640
Organism: Thalassospira tepidiphila (Prokaryotes > Bacteria > Alphaproteobacteria > Thalassospira)
The steps and any description are KEGG's general ones. This genome's genes are matched to them by orthology.
Only part of this genome's gene assignments is listed here.
Class: Metabolism > Carbohydrate metabolism

Reactions
- Propanoyl-CoA <=> Propenoyl-CoA. Electron-transferring flavoprotein + Propanoyl-CoA <=> Reduced electron-transferring flavoprotein + Propenoyl-CoA (R04432, EC 1.3.8.1). Catalysed by butyryl-CoA dehydrogenase: MACH01_34450.
- Propenoyl-CoA <=> 3-Hydroxypropionyl-CoA. 3-Hydroxypropionyl-CoA <=> Propenoyl-CoA + H2O (R03045, EC 4.2.1.17). Catalysed by enoyl-CoA hydratase: MACH01_39340.
- 3-Oxopropanoate => Acetyl-CoA. 3-Oxopropanoate + CoA + NAD+ <=> Acetyl-CoA + CO2 + NADH + H+ (R00705, EC 1.2.1.18, 1.2.1.27). Catalysed by malonate-semialdehyde dehydrogenase (acetylating) / methylmalonate-semialdehyde dehydrogenase: mmsA (MACH01_04730).
- 3-Oxopropanoate => Acetyl-CoA. 3-Oxopropanoate + CoA + NADP+ <=> Acetyl-CoA + CO2 + NADPH + H+ (R00706, EC 1.2.1.18). Catalysed by malonate-semialdehyde dehydrogenase (acetylating) / methylmalonate-semialdehyde dehydrogenase: mmsA.
- (S)-Methylmalonyl-CoA <=> (R)-Methylmalonyl-CoA. (R)-Methylmalonyl-CoA <=> (S)-Methylmalonyl-CoA (R02765, EC 5.1.99.1). Catalysed by methylmalonyl-CoA/ethylmalonyl-CoA epimerase: MACH01_15620.
- (Z)-But-2-ene-1,2,3-tricarboxylate <=> (2S,3R)-3-Hydroxybutane-1,2,3-tricarboxylate. (2S,3R)-3-Hydroxybutane-1,2,3-tricarboxylate <=> (Z)-But-2-ene-1,2,3-tricarboxylate + H2O (R04425, EC 4.2.1.99). Catalysed by aconitate hydratase A / 2-methylisocitrate dehydratase: MACH01_32070.
- Propanoyl-CoA <=> Propionyladenylate. Propionyladenylate + CoA <=> AMP + Propanoyl-CoA (R00926, EC 6.2.1.1). Catalysed by acetyl-CoA synthetase: acsA (MACH01_00630).
- Propionyladenylate <=> Propanoate. ATP + Propanoate <=> Diphosphate + Propionyladenylate (R01354, EC 6.2.1.1). Catalysed by acetyl-CoA synthetase: acsA.
- Enzyme N6-(dihydrolipoyl)lysine => Enzyme N6-(lipoyl)lysine. Enzyme N6-(dihydrolipoyl)lysine + NAD+ <=> Enzyme N6-(lipoyl)lysine + NADH + H+ (R07618, EC 1.8.1.4). Catalysed by dihydrolipoyl dehydrogenase: MACH01_02310, MACH01_16050.
- 3-Oxopropanoate <=> beta-Alanine. L-Alanine + 3-Oxopropanoate <=> Pyruvate + beta-Alanine (R00907, EC 2.6.1.18). Catalysed by beta-alanine--pyruvate transaminase: MACH01_10590, MACH01_26500.
- beta-Alanine <=> 3-Oxopropanoate. beta-Alanine + 2-Oxoglutarate <=> 3-Oxopropanoate + L-Glutamate (R00908, EC 2.6.1.19). Catalysed by 4-aminobutyrate aminotransferase / (S)-3-amino-2-methylpropionate transaminase / 5-aminovalerate transaminase: MACH01_35730.
- Acetyl-CoA => Malonyl-CoA. ATP + Acetyl-CoA + HCO3- <=> ADP + Orthophosphate + Malonyl-CoA (R00742, EC 6.4.1.2). Catalysed by acetyl-CoA carboxylase, biotin carboxylase subunit: accC_2 (MACH01_12690); acetyl-CoA carboxylase carboxyl transferase subunit alpha: accA (MACH01_05620); acetyl-CoA carboxylase carboxyl transferase subunit beta: accD (MACH01_36360).
- Malonyl-CoA => Acetyl-CoA. Malonyl-CoA <=> Acetyl-CoA + CO2 (R00233, EC 4.1.1.9). Catalysed by malonyl-CoA decarboxylase: MACH01_15360, MACH01_23090.
- (S)-Methylmalonate semialdehyde => Propanoyl-CoA. (S)-Methylmalonate semialdehyde + CoA + NAD+ <=> Propanoyl-CoA + CO2 + NADH + H+ (R00935, EC 1.2.1.27). Catalysed by malonate-semialdehyde dehydrogenase (acetylating) / methylmalonate-semialdehyde dehydrogenase: mmsA.
- Succinate <=> Succinyl-CoA. ATP + Succinate + CoA <=> ADP + Orthophosphate + Succinyl-CoA (R00405, EC 6.2.1.5). Catalysed by succinyl-CoA synthetase alpha subunit: MACH01_02340; succinyl-CoA synthetase beta subunit: sucC (MACH01_02350).
- 2-Hydroxybutanoic acid <=> 2-Oxobutanoate. 2-Hydroxybutanoic acid + NAD+ <=> 2-Oxobutanoate + NADH + H+ (R01000, EC 1.1.1.27). Catalysed by L-lactate dehydrogenase: ldh (MACH01_01670).
- Glycerone phosphate => Methylglyoxal. Glycerone phosphate <=> Methylglyoxal + Orthophosphate (R01016, EC 4.2.3.3). Catalysed by methylglyoxal synthase: mgsA (MACH01_02300).
